One subsystem of EMBL GEMs Flavobacterium aquatile LMG 4008, a genome-scale metabolic model of Flavobacterium aquatile LMG 4008: 10 reactions and 11 genes.
The model file names no subsystems; reactions are grouped by the subsystem or pathway that their identifiers have in BiGG, VMH, KEGG or MetaCyc, so a group may be only a fragment of its pathway.

- ATP [cytosol] + H2O [cytosol] + Calcium [extracellular space] -> ADP [cytosol] + Calcium [cytosol] + H+ [cytosol] + Phosphate [cytosol]. Calcium transport via ABC system (EC 3.6.3.8), encoded by WP_035125958.1.
- Ubiquinone-8 [cytosol] + D-Glucose [periplasm] + H2O [periplasm] -> Ubiquinol-8 [cytosol] + D-Gluconate [periplasm] + H+ [periplasm]. Glucose dehydrogenase (ubiquinone-8 as acceptor) (periplasm), encoded by WP_035125383.1.
- H+ + Menaquinone 8 + NADH -> Menaquinol 8 + NAD+ in the cytosol. NADH dehydrogenase (menaquinone-8 & 0 protons), encoded by WP_035124296.1.
- H+ + NADH + Ubiquinone-8 -> NAD+ + Ubiquinol-8 in the cytosol. NADH dehydrogenase (ubiquinone-8 ), encoded by WP_035124296.1.
- H+ + NADPH + Ubiquinone-8 -> NADP+ + Ubiquinol-8 in the cytosol. NADPH Quinone Reductase (Ubiquinone-8), encoded by WP_035127385.1.
- H+ + Menaquinone 8 + NADPH -> Menaquinol 8 + NADP+ in the cytosol. NADPH Quinone Reductase (Menaquinone-8), encoded by WP_035127385.1.
- H+ + NADPH + Oxidized thioredoxin -> NADP+ + Reduced thioredoxin in the cytosol. Thioredoxin reductase (NADPH) (EC 1.8.1.9), encoded by WP_035125050.1 or WP_035125228.1 or WP_035126043.1 or WP_035126218.1 or WP_035128002.1 or (WP_035126218.1 and WP_035128033.1) or (WP_035126218.1 and WP_052087541.1).
- 2-Demethylmenaquinol 8 [cytosol] + Dimethyl sulfoxide [extracellular space] -> 2-Demethylmenaquinone 8 [cytosol] + Dimethyl sulfide [extracellular space] + H2O [extracellular space]. Dimethyl sulfoxide reductase (Demethylmenaquinol 8), no gene assigned.
- 2-Demethylmenaquinone 8 + H+ + NADH -> 2-Demethylmenaquinol 8 + NAD+ in the cytosol. NADH dehydrogenase (demethylmenaquinone-8 & 0 protons), encoded by WP_035124296.1.
- 2-Demethylmenaquinone 8 + H+ + NADPH -> 2-Demethylmenaquinol 8 + NADP+ in the cytosol. NADPH Quinone Reductase (2-Demethylmenaquinone-8), encoded by WP_035127385.1.

Genes: WP_035125958.1, WP_035125383.1, WP_035124296.1, WP_035127385.1, WP_035125050.1, WP_035125228.1, WP_035126043.1, WP_035126218.1, WP_035128002.1, WP_035128033.1, WP_052087541.1

Subsystem: Oxidative Phosphorylation